EMBL GEMs Xenorhabdus doucetiae FRM16: Transport, Inner Membrane (part 1 of 2)
Organism: Xenorhabdus doucetiae FRM16
229 reactions and 117 genes.
The model file names no subsystems; reactions are grouped by the subsystem or pathway that their identifiers have in BiGG, VMH, KEGG or MetaCyc, so a group may be only a fragment of its pathway.

1. 1,4-alpha-D-glucan transport via ABC system (periplasm)
   ATP [cytosol] + H2O [cytosol] + 1,4-alpha-D-glucan [periplasm] -> 1,4-alpha-D-glucan [cytosol] + ADP [cytosol] + H+ [cytosol] + Phosphate [cytosol]
   Genes: WP_045972969.1 and WP_045972971.1 and WP_045972973.1 and WP_045972975.1

2. 2-Acyl-sn-glycero-3-phosphatidate (n-C12:0) transporter via facilitated diffusion (periplasm)
   2-dodecanoyl-sn-glycerol 3-phosphate [periplasm] -> 2-dodecanoyl-sn-glycerol 3-phosphate [cytosol]
   Genes: WP_045969428.1

3. 2-Acyl-sn-glycero-3-phosphatidate (n-C14:0) transporter via facilitated diffusion (periplasm)
   2-tetradecanoyl-sn-glycerol 3-phosphate [periplasm] -> 2-tetradecanoyl-sn-glycerol 3-phosphate [cytosol]
   Genes: WP_045969428.1

4. 2-Acyl-sn-glycero-3-phosphatidate (n-C14:1) transporter via facilitated diffusion (periplasm)
   2-tetradec-7-enoyl-sn-glycerol 3-phosphate [periplasm] -> 2-tetradec-7-enoyl-sn-glycerol 3-phosphate [cytosol]
   Genes: WP_045969428.1

5. 2-Acyl-sn-glycero-3-phosphatidate (n-C16:0) transporter via facilitated diffusion (periplasm)
   2-hexadecanoyl-sn-glycerol 3-phosphate [periplasm] -> 2-hexadecanoyl-sn-glycerol 3-phosphate [cytosol]
   Genes: WP_045969428.1

6. 2-Acyl-sn-glycero-3-phosphatidate (n-C16:1) transporter via facilitated diffusion (periplasm)
   2-hexadec-9-enoyl-sn-glycerol 3-phosphate [periplasm] -> 2-hexadec-9-enoyl-sn-glycerol 3-phosphate [cytosol]
   Genes: WP_045969428.1

7. 2-Acyl-sn-glycero-3-phosphatidate (n-C18:0) transporter via facilitated diffusion (periplasm)
   2-octadecanoyl-sn-glycerol 3-phosphate [periplasm] -> 2-octadecanoyl-sn-glycerol 3-phosphate [cytosol]
   Genes: WP_045969428.1

8. 2-Acyl-sn-glycero-3-phosphatidate (n-C18:1) transporter via facilitated diffusion (periplasm)
   2-octadec-11-enoyl-sn-glycerol 3-phosphate [periplasm] -> 2-octadec-11-enoyl-sn-glycerol 3-phosphate [cytosol]
   Genes: WP_045969428.1

9. 2-Acyl-sn-glycero-3-phosphoethanolamine (n-C12:0) transporter via facilitated diffusion (periplasm)
   2-Acyl-sn-glycero-3-phosphoethanolamine (n-C12:0) [periplasm] -> 2-Acyl-sn-glycero-3-phosphoethanolamine (n-C12:0) [cytosol]
   Genes: WP_045969428.1

10. 2-Acyl-sn-glycero-3-phosphoethanolamine (n-C14:0) transporter via facilitated diffusion (periplasm)
   2-Acyl-sn-glycero-3-phosphoethanolamine (n-C14:0) [periplasm] -> 2-Acyl-sn-glycero-3-phosphoethanolamine (n-C14:0) [cytosol]
   Genes: WP_045969428.1

11. 2-Acyl-sn-glycero-3-phosphoethanolamine (n-C14:1) transporter via facilitated diffusion (periplasm)
   2-Acyl-sn-glycero-3-phosphoethanolamine (n-C14:1) [periplasm] -> 2-Acyl-sn-glycero-3-phosphoethanolamine (n-C14:1) [cytosol]
   Genes: WP_045969428.1

12. 2-Acyl-sn-glycero-3-phosphoethanolamine (n-C16:0) transporter via facilitated diffusion (periplasm)
   2-Acyl-sn-glycero-3-phosphoethanolamine (n-C16:0) [periplasm] -> 2-Acyl-sn-glycero-3-phosphoethanolamine (n-C16:0) [cytosol]
   Genes: WP_045969428.1

13. 2-Acyl-sn-glycero-3-phosphoethanolamine (n-C16:1) transporter via facilitated diffusion (periplasm)
   2-Acyl-sn-glycero-3-phosphoethanolamine (n-C16:1) [periplasm] -> 2-Acyl-sn-glycero-3-phosphoethanolamine (n-C16:1) [cytosol]
   Genes: WP_045969428.1

14. 2-Acyl-sn-glycero-3-phosphoethanolamine (n-C18:0) transporter via facilitated diffusion (periplasm)
   2-Acyl-sn-glycero-3-phosphoethanolamine (n-C18:0) [periplasm] -> 2-Acyl-sn-glycero-3-phosphoethanolamine (n-C18:0) [cytosol]
   Genes: WP_045969428.1

15. 2-Acyl-sn-glycero-3-phosphoethanolamine (n-C18:1) transporter via facilitated diffusion (periplasm)
   2-Acyl-sn-glycero-3-phosphoethanolamine (n-C18:1) [periplasm] -> 2-Acyl-sn-glycero-3-phosphoethanolamine (n-C18:1) [cytosol]
   Genes: WP_045969428.1

16. 2-Acyl-sn-glycero-3-phosphoglycerol (n-C12:0) transporter via facilitated diffusion (periplasm)
   2-Acyl-sn-glycero-3-phosphoglycerol (n-C12:0) [periplasm] -> 2-Acyl-sn-glycero-3-phosphoglycerol (n-C12:0) [cytosol]
   Genes: WP_045969428.1

17. 2-Acyl-sn-glycero-3-phosphoglycerol (n-C14:0) transporter via facilitated diffusion (periplasm)
   2-Acyl-sn-glycero-3-phosphoglycerol (n-C14:0) [periplasm] -> 2-Acyl-sn-glycero-3-phosphoglycerol (n-C14:0) [cytosol]
   Genes: WP_045969428.1

18. 2-Acyl-sn-glycero-3-phosphoglycerol (n-C14:1) transporter via facilitated diffusion (periplasm)
   2-Acyl-sn-glycero-3-phosphoglycerol (n-C14:1) [periplasm] -> 2-Acyl-sn-glycero-3-phosphoglycerol (n-C14:1) [cytosol]
   Genes: WP_045969428.1

19. 2-Acyl-sn-glycero-3-phosphoglycerol (n-C16:0) transporter via facilitated diffusion (periplasm)
   2-Acyl-sn-glycero-3-phosphoglycerol (n-C16:0) [periplasm] -> 2-Acyl-sn-glycero-3-phosphoglycerol (n-C16:0) [cytosol]
   Genes: WP_045969428.1

20. 2-Acyl-sn-glycero-3-phosphoglycerol (n-C16:1) transporter via facilitated diffusion (periplasm)
   2-Acyl-sn-glycero-3-phosphoglycerol (n-C16:1) [periplasm] -> 2-Acyl-sn-glycero-3-phosphoglycerol (n-C16:1) [cytosol]
   Genes: WP_045969428.1

21. 2-Acyl-sn-glycero-3-phosphoglycerol (n-C18:0) transporter via facilitated diffusion (periplasm)
   2-Acyl-sn-glycero-3-phosphoglycerol (n-C18:0) [periplasm] -> 2-Acyl-sn-glycero-3-phosphoglycerol (n-C18:0) [cytosol]
   Genes: WP_045969428.1

22. 2-Acyl-sn-glycero-3-phosphoglycerol (n-C18:1) transporter via facilitated diffusion (periplasm)
   2-Acyl-sn-glycero-3-phosphoglycerol (n-C18:1) [periplasm] -> 2-Acyl-sn-glycero-3-phosphoglycerol (n-C18:1) [cytosol]
   Genes: WP_045969428.1

23. D Glycerate 2 phosphate phosphate antiporter periplasm
   Phosphate [cytosol] + D-Glycerate 2-phosphate [periplasm] -> D-Glycerate 2-phosphate [cytosol] + Phosphate [periplasm]

24. 3,4DHBZ1t LPAREN pp RPAREN
   H+ [periplasm] + 3,4-Dihydroxybenzoate [periplasm] <-> H+ [cytosol] + 3,4-Dihydroxybenzoate [cytosol]
   Genes: WP_045970831.1

25. 3-hydroxypropionate transport via proton symport (periplasm)
   3-Hydroxypropanoate [cytosol] + H+ [cytosol] -> 3-Hydroxypropanoate [periplasm] + H+ [periplasm]

26. 3 Phospho D glycerate phosphate antiporter periplasm
   Phosphate [cytosol] + 3-Phospho-D-glycerate [periplasm] -> 3-Phospho-D-glycerate [cytosol] + Phosphate [periplasm]

27. 4 hydroxyphenylacetate transport in via proton symport periplasm
   H+ [periplasm] + 4-Hydroxyphenylacetate [periplasm] -> H+ [cytosol] + 4-Hydroxyphenylacetate [cytosol]
   Genes: WP_045969143.1 or WP_045973229.1

28. 4-hydroxy-L-threonine transport
   H+ [periplasm] + 4-Hydroxy-L-threonine [periplasm] <-> 4-Hydroxy-L-threonine [cytosol] + H+ [cytosol]

29. Acetaldehyde reversible transport (periplasm)
   Acetaldehyde [periplasm] <-> Acetaldehyde [cytosol]
   Genes: none (spontaneous)

30. N-acetyl-D-mannosamine transport via PTS  (periplasm)
   Phosphoenolpyruvate [cytosol] + N-Acetyl-D-mannosamine [periplasm] -> N-Acetyl-D-mannosamine 6-phosphate [cytosol] + Pyruvate [cytosol]
   Genes: (WP_045970179.1 and WP_045970181.1 and WP_045971609.1 and WP_071827252.1) or (WP_045970179.1 and WP_045970181.1 and WP_045971609.1 and WP_045971611.1 and WP_071827252.1)

31. N-acetylmuramate transport via PEP:Pyr PTS (periplasm)
   Phosphoenolpyruvate [cytosol] + N-Acetylmuramate [periplasm] -> N-acetylmuramate 6-phosphate [cytosol] + Pyruvate [cytosol]
   Genes: WP_045971609.1 and WP_045971611.1 and WP_045971613.1 and WP_045973024.1

32. Cisaconitate transport periplasm
   Cis-Aconitate [periplasm] -> Cis-Aconitate [cytosol]

33. O-Acetyl-L-serine export via facilitated transport
   O-Acetyl-L-serine [cytosol] -> O-Acetyl-L-serine [periplasm]
   Genes: WP_045973026.1

34. Acetate reversible transport via proton symport (periplasm)
   Acetate [periplasm] + H+ [periplasm] <-> Acetate [cytosol] + H+ [cytosol]
   Genes: WP_045972258.1

35. Na+/Acetate symport (periplasm)
   Acetate [periplasm] + Sodium [periplasm] <-> Acetate [cytosol] + Sodium [cytosol]
   Genes: WP_045967744.1

36. Adenine transport via proton symport (reversible) (periplasm)
   Adenine [periplasm] + H+ [periplasm] <-> Adenine [cytosol] + H+ [cytosol]
   Genes: WP_045972374.1 or WP_045973141.1 or WP_045973163.1

37. Adenosine transport in via proton symport (periplasm)
   Adenosine [periplasm] + H+ [periplasm] <-> Adenosine [cytosol] + H+ [cytosol]
   Genes: WP_045971600.1

38. Aminoimidazole riboside facilitated transport periplasm
   Aminoimidazole-riboside [periplasm] <-> Aminoimidazole-riboside [cytosol]

39. D-alanyl-D-alanine (DalaDala) transport via ABC system (periplasm)
   ATP [cytosol] + H2O [cytosol] + D-Alanyl-D-alanine [periplasm] -> ADP [cytosol] + D-Alanyl-D-alanine [cytosol] + H+ [cytosol] + Phosphate [cytosol]
   Genes: WP_045973121.1 and WP_045973122.1 and WP_045973123.1 and WP_045973124.1 and WP_045973125.1

40. L-alanine transport in via proton symport (periplasm)
   L-Alanine [periplasm] + H+ [periplasm] -> L-Alanine [cytosol] + H+ [cytosol]
   Genes: WP_045970090.1 or WP_045973280.1

41. L-alanine transport in via sodium symport (periplasm)
   L-Alanine [periplasm] + Sodium [periplasm] -> L-Alanine [cytosol] + Sodium [cytosol]
   Genes: WP_045971247.1

42. Arbutin transport via PEP:Pyr PTS (periplasm)
   Phosphoenolpyruvate [cytosol] + Arbutin [periplasm] -> Arbutin 6-phosphate [cytosol] + Pyruvate [cytosol]
   Genes: WP_045968814.1 and WP_045971609.1 and WP_045971611.1

43. Arsenite transporter via sodium antiport (periplasm)
   Arsenite [cytosol] + Sodium [periplasm] -> Sodium [cytosol] + Arsenite [periplasm]

44. Arsenate reversible transport via symport (periplasm)
   H+ [periplasm] + Arsenate [periplasm] <-> Arsenate [cytosol] + H+ [cytosol]

45. L-aspartate transport via ABC system (periplasm), EC 3.6.3.21
   ATP [cytosol] + H2O [cytosol] + L-Aspartate [periplasm] -> ADP [cytosol] + L-Aspartate [cytosol] + H+ [cytosol] + Phosphate [cytosol]
   Genes: WP_045969540.1 and WP_045969542.1 and WP_045969544.1 and WP_045969546.1

46. Aspartate transport via proton symport (2 H) (periplasm)
   L-Aspartate [periplasm] + 2 H+ [periplasm] -> L-Aspartate [cytosol] + 2 H+ [cytosol]
   Genes: WP_045972258.1

47. L-asparate transport via proton symport (3 H) (periplasm)
   L-Aspartate [periplasm] + 3 H+ [periplasm] -> L-Aspartate [cytosol] + 3 H+ [cytosol]
   Genes: WP_045968539.1

48. L-aspartate transport in via proton symport (periplasm)
   L-Aspartate [periplasm] + H+ [periplasm] -> L-Aspartate [cytosol] + H+ [cytosol]
   Genes: WP_045968656.1

49. Beta-alanine transport in via proton symport (periplasm)
   Beta-Alanine [periplasm] + H+ [periplasm] -> Beta-Alanine [cytosol] + H+ [cytosol]
   Genes: WP_045970090.1 or WP_045973280.1

50. Butanol transport via proton symport (periplasm)
   H+ [periplasm] + Butanol [periplasm] <-> H+ [cytosol] + Butanol [cytosol]

51. Butanesulfonate transport via ABC system (periplasm)
   ATP [cytosol] + H2O [cytosol] + Butanesulfonate [periplasm] -> ADP [cytosol] + Butanesulfonate [cytosol] + H+ [cytosol] + Phosphate [cytosol]

52. Benzoate transport in via proton symport (periplasm)
   H+ [periplasm] + Benzoate [periplasm] -> H+ [cytosol] + Benzoate [cytosol]
   Genes: WP_045972258.1

53. L-Cysteinylglycine (Cys-Gly) transport via ABC system (periplasm)
   ATP [cytosol] + H2O [cytosol] + Cys-Gly [periplasm] -> ADP [cytosol] + Cys-Gly [cytosol] + H+ [cytosol] + Phosphate [cytosol]
   Genes: WP_045973121.1 and WP_045973122.1 and WP_045973123.1 and WP_045973124.1 and WP_045973125.1

54. Choline transport via proton symport (periplasm)
   Choline [periplasm] + H+ [periplasm] -> Choline [cytosol] + H+ [cytosol]
   Genes: WP_045969406.1 or WP_045971427.1

55. Chitobiose transport via PEP:Pyr PTS (periplasm)
   Phosphoenolpyruvate [cytosol] + N,N'-diacetylchitobiose [periplasm] -> Diacetylchitobiose-6-phosphate [cytosol] + Pyruvate [cytosol]
   Genes: WP_045971611.1

56. CO2 transporter via diffusion (periplasm)
   CO2 [periplasm] <-> CO2 [cytosol]
   Genes: none (spontaneous)

57. L-carnitine transport via ABC system (periplasm)
   ATP [cytosol] + H2O [cytosol] + L-Carnitine [periplasm] -> ADP [cytosol] + L-Carnitine [cytosol] + H+ [cytosol] + Phosphate [cytosol]
   Genes: WP_045969510.1 and WP_084720954.1 and WP_084720956.1

58. L-carnitine outward transport (H+ antiport)
   L-Carnitine [periplasm] + H+ [periplasm] <-> L-Carnitine [cytosol] + H+ [cytosol]
   Genes: WP_045968739.1

59. D-carnitine transport via ABC system (periplasm)
   ATP [cytosol] + H2O [cytosol] + D-Carnitine [periplasm] -> ADP [cytosol] + D-Carnitine [cytosol] + H+ [cytosol] + Phosphate [cytosol]
   Genes: WP_045969510.1 and WP_084720954.1 and WP_084720956.1

60. D-carnitine outward transport (H+ antiport)
   D-Carnitine [periplasm] + H+ [periplasm] <-> D-Carnitine [cytosol] + H+ [cytosol]
   Genes: WP_045968739.1

61. Crotonobetaine transport via ABC system (periplasm)
   ATP [cytosol] + H2O [cytosol] + Crotonobetaine [periplasm] -> ADP [cytosol] + Crotonobetaine [cytosol] + H+ [cytosol] + Phosphate [cytosol]
   Genes: WP_045969510.1 and WP_084720954.1 and WP_084720956.1

62. Cronobetaine outward transport (H+ antiport)
   Crotonobetaine [periplasm] + H+ [periplasm] <-> Crotonobetaine [cytosol] + H+ [cytosol]
   Genes: WP_045968739.1

63. L-cysteine export via ABC system (cytoplasm to periplasm), EC 3.6.3.21
   ATP [cytosol] + L-Cysteine [cytosol] + H2O [cytosol] -> ADP [cytosol] + H+ [cytosol] + Phosphate [cytosol] + L-Cysteine [periplasm]
   Genes: WP_045969941.1 and WP_045969943.1

64. D-cysteine uptake via ABC system (periplasm)
   ATP [cytosol] + H2O [cytosol] + D-Cysteine [periplasm] -> ADP [cytosol] + D-Cysteine [cytosol] + H+ [cytosol] + Phosphate [cytosol]

65. L-cysteine export via facilitated transport
   L-Cysteine [cytosol] -> L-Cysteine [periplasm]
   Genes: WP_045973026.1

66. Cytidine transport in via proton symport (periplasm)
   Cytidine [periplasm] + H+ [periplasm] <-> Cytidine [cytosol] + H+ [cytosol]
   Genes: WP_045971600.1

67. Deoxyadenosine transport in via proton symport (periplasm)
   Deoxyadenosine [periplasm] + H+ [periplasm] -> Deoxyadenosine [cytosol] + H+ [cytosol]
   Genes: WP_045971600.1

68. D-alanine transport in via proton symport (periplasm)
   D-Alanine [periplasm] + H+ [periplasm] -> D-Alanine [cytosol] + H+ [cytosol]
   Genes: WP_045970090.1 or WP_045973280.1

69. Deoxycytidine transport in via proton symport (periplasm)
   Deoxycytidine [periplasm] + H+ [periplasm] -> Deoxycytidine [cytosol] + H+ [cytosol]
   Genes: WP_045971600.1

70. D-lactate transport via proton symport (periplasm)
   H+ [periplasm] + D-Lactate [periplasm] <-> H+ [cytosol] + D-Lactate [cytosol]
   Genes: WP_045972274.1

71. Deoxy D ribose transport via proton symport periplasm
   H+ [periplasm] + Deoxyribose [periplasm] <-> H+ [cytosol] + Deoxyribose [cytosol]

72. D-serine transport in via proton symport (periplasm)
   H+ [periplasm] + D-Serine [periplasm] -> H+ [cytosol] + D-Serine [cytosol]
   Genes: WP_045970090.1 or WP_045973280.1

73. Deoxyuridine transport in via proton symport (periplasm)
   Deoxyuridine [periplasm] + H+ [periplasm] -> Deoxyuridine [cytosol] + H+ [cytosol]
   Genes: WP_045971600.1

74. Ethanesulfonate transport via ABC system (periplasm)
   ATP [cytosol] + H2O [cytosol] + Ethanesulfonate [periplasm] -> ADP [cytosol] + Ethanesulfonate [cytosol] + H+ [cytosol] + Phosphate [cytosol]

75. Ethanol reversible transport via diffusion (periplasm)
   Ethanol [periplasm] <-> Ethanol [cytosol]
   Genes: none (spontaneous)

76. Fructose-6-phosphate transport via phosphate antiport (periplasm)
   2 Phosphate [cytosol] + D-Fructose 6-phosphate [periplasm] -> D-Fructose 6-phosphate [cytosol] + 2 Phosphate [periplasm]
   Genes: WP_045970167.1

77. Formaldehyde transport via diffusion (periplasm)
   Formaldehyde [periplasm] <-> Formaldehyde [cytosol]
   Genes: none (spontaneous)

78. Iron (II) transport via ABC system (GTP) (periplasm)
   GTP [cytosol] + H2O [cytosol] + Fe2+ [periplasm] -> Fe2+ [cytosol] + GDP [cytosol] + H+ [cytosol] + Phosphate [cytosol]
   Genes: WP_045970563.1

79. Iron (III) transport via ABC system (GTP) (periplasm)
   GTP [cytosol] + H2O [cytosol] + Fe3+ [periplasm] -> Fe3+ [cytosol] + GDP [cytosol] + H+ [cytosol] + Phosphate [cytosol]
   Genes: WP_045970563.1

80. Enterochelin transport2 via ABC system periplasm
   ATP [cytosol] + Enterochelin [cytosol] + H2O [cytosol] -> ADP [cytosol] + H+ [cytosol] + Phosphate [cytosol] + Enterochelin [periplasm]
   Genes: WP_045972536.1

81. Formamide transport
   Formamide [cytosol] <-> Formamide [periplasm]

82. Fructose transport via PEP:Pyr PTS (f6p generating) (periplasm)
   Phosphoenolpyruvate [cytosol] + D-Fructose [periplasm] -> D-Fructose 6-phosphate [cytosol] + Pyruvate [cytosol]
   Genes: (WP_045970179.1 and WP_045970181.1 and WP_045971609.1 and WP_071827252.1) or (WP_045970179.1 and WP_045970181.1 and WP_045971609.1 and WP_045971611.1 and WP_071827252.1)

83. Fumarate transport via proton symport (2 H) (periplasm)
   Fumarate [periplasm] + 2 H+ [periplasm] -> Fumarate [cytosol] + 2 H+ [cytosol]
   Genes: WP_045972258.1

84. Succinate:fumarate antiporter (periplasm)
   Succinate [cytosol] + Fumarate [periplasm] <-> Fumarate [cytosol] + Succinate [periplasm]
   Genes: WP_045968539.1

85. Succinate transport via proton symport (2 H) (periplasm)
   2 H+ [periplasm] + Succinate [periplasm] -> 2 H+ [cytosol] + Succinate [cytosol]
   Genes: WP_045972258.1

86. Succintate transport via proton symport (3 H) (periplasm)
   3 H+ [periplasm] + Succinate [periplasm] -> 3 H+ [cytosol] + Succinate [cytosol]
   Genes: WP_045968539.1

87. Fumarate transport via proton symport (3 H) (periplasm)
   Fumarate [periplasm] + 3 H+ [periplasm] -> Fumarate [cytosol] + 3 H+ [cytosol]
   Genes: WP_045968539.1

88. Sn-glycerol-3-phosphocholine transport via ABC system (periplasm)
   ATP [cytosol] + H2O [cytosol] + Sn-Glycero-3-phosphocholine [periplasm] -> ADP [cytosol] + Sn-Glycero-3-phosphocholine [cytosol] + H+ [cytosol] + Phosphate [cytosol]

89. Sn-glycerol-3-phosphoethanolamine transport via ABC system (periplasm)
   ATP [cytosol] + H2O [cytosol] + Sn-Glycero-3-phospho-1-inositol [periplasm] -> ADP [cytosol] + Sn-Glycero-3-phospho-1-inositol [cytosol] + H+ [cytosol] + Phosphate [cytosol]

90. Sn-glycerol-3-phosphoserine transport via ABC system (periplasm)
   ATP [cytosol] + H2O [cytosol] + Glycerophosphoserine [periplasm] -> ADP [cytosol] + Glycerophosphoserine [cytosol] + H+ [cytosol] + Phosphate [cytosol]

91. Glucose-6-phosphate transport via phosphate antiport (periplasm)
   2 Phosphate [cytosol] + D-Glucose 6-phosphate [periplasm] -> D-Glucose 6-phosphate [cytosol] + 2 Phosphate [periplasm]
   Genes: WP_045970167.1

92. L-galactonate transport via proton symport (periplasm)
   L-Galactonate [periplasm] + H+ [periplasm] -> L-Galactonate [cytosol] + H+ [cytosol]

93. D-galactonate transport via proton symport (periplasm)
   D-Galactonate [periplasm] + H+ [periplasm] -> D-Galactonate [cytosol] + H+ [cytosol]
   Genes: WP_045973420.1

94. D-galactose transport in via proton symport (periplasm)
   D-Galactose [periplasm] + H+ [periplasm] -> D-Galactose [cytosol] + H+ [cytosol]

95. Galactitol transport via PEP:Pyr PTS (periplasm)
   Phosphoenolpyruvate [cytosol] + Galactitol [periplasm] -> Galactitol 1-phosphate [cytosol] + Pyruvate [cytosol]

96. D-galacturonate transport via proton symport, reversible (periplasm)
   D-Galacturonate [periplasm] + H+ [periplasm] <-> D-Galacturonate [cytosol] + H+ [cytosol]

97. D-Glucosamine 6-phosphate transport via phosphate antiport (periplasm)
   2 Phosphate [cytosol] + D-Glucosamine 6-phosphate [periplasm] -> D-Glucosamine 6-phosphate [cytosol] + 2 Phosphate [periplasm]
   Genes: WP_045970167.1

98. D-glucosamine transport via PEP:Pyr PTS (periplasm)
   Phosphoenolpyruvate [cytosol] + D-Glucosamine [periplasm] -> D-Glucosamine 6-phosphate [cytosol] + Pyruvate [cytosol]
   Genes: (WP_045970179.1 and WP_045970181.1 and WP_045971609.1 and WP_071827252.1) or (WP_045970179.1 and WP_045970181.1 and WP_045971609.1 and WP_045971611.1 and WP_071827252.1)

99. D-gluconate transport via proton symport, reversible (periplasm)
   D-Gluconate [periplasm] + H+ [periplasm] <-> D-Gluconate [cytosol] + H+ [cytosol]
   Genes: WP_045968493.1 or WP_045972358.1 or WP_045972360.1

100. D-glucose transport via PEP:Pyr PTS (periplasm)
   Phosphoenolpyruvate [cytosol] + D-Glucose [periplasm] -> D-Glucose 6-phosphate [cytosol] + Pyruvate [cytosol]
   Genes: (WP_045971609.1 and WP_045971613.1) or (WP_045970179.1 and WP_045970181.1 and WP_045971609.1 and WP_071827252.1) or (WP_045970179.1 and WP_045970181.1 and WP_045971609.1 and WP_045971611.1 and WP_071827252.1)

101. D-glucarate transport via proton symport, reversible (periplasm)
   D-Glucarate [periplasm] + H+ [periplasm] <-> D-Glucarate [cytosol] + H+ [cytosol]

102. L-glutamate transport via ABC system (periplasm), EC 3.6.3.21
   ATP [cytosol] + H2O [cytosol] + L-Glutamate [periplasm] -> ADP [cytosol] + L-Glutamate [cytosol] + H+ [cytosol] + Phosphate [cytosol]
   Genes: WP_045969540.1 and WP_045969542.1 and WP_045969544.1 and WP_045969546.1

103. L-glutamate transport via proton symport, reversible (periplasm)
   L-Glutamate [periplasm] + H+ [periplasm] <-> L-Glutamate [cytosol] + H+ [cytosol]
   Genes: WP_045968656.1

104. Na+/glutamate symport (periplasm)
   L-Glutamate [periplasm] + Sodium [periplasm] -> L-Glutamate [cytosol] + Sodium [cytosol]
   Genes: WP_045973140.1

105. Glyceraldehyde facilitated diffusion (periplasm)
   D-Glyceraldehyde [periplasm] <-> D-Glyceraldehyde [cytosol]
   Genes: WP_045967956.1

106. Glycine betaine transport via proton symport (periplasm)
   Glycine betaine [periplasm] + H+ [periplasm] -> Glycine betaine [cytosol] + H+ [cytosol]

107. Sn-Glycerol 2-phosphate transport via ABC system (periplasm)
   ATP [cytosol] + H2O [cytosol] + Glycerol 2-phosphate [periplasm] -> ADP [cytosol] + Glycerol 2-phosphate [cytosol] + H+ [cytosol] + Phosphate [cytosol]

108. Glycerol-3-phosphate : phosphate antiporter (periplasm)
   Phosphate [cytosol] + Glycerol 3-phosphate [periplasm] -> Glycerol 3-phosphate [cytosol] + Phosphate [periplasm]
   Genes: WP_045972900.1

109. Glycolate transport via proton symport, reversible (periplasm)
   Glycolate [periplasm] + H+ [periplasm] <-> Glycolate [cytosol] + H+ [cytosol]
   Genes: WP_045972274.1

110. Glycolate transport via sodium symport (periplasm)
   Glycolate [periplasm] + Sodium [periplasm] -> Glycolate [cytosol] + Sodium [cytosol]
   Genes: WP_045967744.1

111. Glycerol transport via channel (periplasm)
   Glycerol [cytosol] <-> Glycerol [periplasm]
   Genes: WP_045967956.1 (can also be spontaneous)

112. Glycine transport in via proton symport (periplasm)
   Glycine [periplasm] + H+ [periplasm] -> Glycine [cytosol] + H+ [cytosol]
   Genes: WP_045970090.1 or WP_045973280.1

113. Glycine transport in via sodium symport (periplasm)
   Glycine [periplasm] + Sodium [periplasm] -> Glycine [cytosol] + Sodium [cytosol]
   Genes: WP_045971247.1

114. Glutathione export via ABC system (cytoplasm to periplasm)
   ATP [cytosol] + Reduced glutathione [cytosol] + H2O [cytosol] -> ADP [cytosol] + H+ [cytosol] + Phosphate [cytosol] + Reduced glutathione [periplasm]
   Genes: WP_045968964.1 or (WP_045969941.1 and WP_045969943.1)

115. Guanine transport in via proton symport (periplasm)
   Guanine [periplasm] + H+ [periplasm] -> Guanine [cytosol] + H+ [cytosol]
   Genes: WP_045973141.1

116. H2O transport via diffusion (periplasm)
   H2O [periplasm] <-> H2O [cytosol]
   Genes: WP_045971906.1 (can also be spontaneous)

117. H2s transport (periplasm)
   Hydrogen sulfide [cytosol] -> Hydrogen sulfide [periplasm]
   Genes: none (spontaneous)

118. 3-hydroxycinnamic acid transport via proton symport, reversible (periplasm)
   3-hydroxycinnamic acid [periplasm] + H+ [periplasm] <-> 3-hydroxycinnamic acid [cytosol] + H+ [cytosol]
   Genes: WP_045970610.1

119. L-histidine reversible transport via proton symport (periplasm)
   H+ [periplasm] + L-Histidine [periplasm] <-> H+ [cytosol] + L-Histidine [cytosol]
   Genes: WP_045971242.1

120. L-homoserineserine efflux via proton symport
   L-Homoserine [cytosol] + H+ [periplasm] -> H+ [cytosol] + L-Homoserine [periplasm]
   Genes: WP_045968596.1 or WP_045969768.1

121. 3-(3-hydroxyphenyl)propionate transport via proton symport, reversible (periplasm)
   3-(3-hydroxy-phenyl)propionate [periplasm] + H+ [periplasm] <-> 3-(3-hydroxy-phenyl)propionate [cytosol] + H+ [cytosol]
   Genes: WP_045970610.1

122. ICITt kt
   H+ [periplasm] + Isocitrate [periplasm] <-> H+ [cytosol] + Isocitrate [cytosol]

123. L-isoleucine reversible transport via proton symport (periplasm)
   H+ [periplasm] + L-Isoleucine [periplasm] <-> H+ [cytosol] + L-Isoleucine [cytosol]
   Genes: WP_045968856.1